Glycolysis in Gordonibacter pamelaeae

Class: Carbohydrate degradation. Proteins placed by automatic annotation (unreviewed entries).

Sub-pathway: D-glyceraldehyde 3-phosphate and glycerone phosphate from D-glucose
Step 3 of 4: diphosphate--fructose-6-phosphate 1-phosphotransferase (EC 2.7.1.90). Genes: pfp (C1877_08720, A0A369M2X4)
  beta-D-fructose 6-phosphate + diphosphate = beta-D-fructose 1,6-bisphosphate + phosphate + H(+) [RHEA:13613]

Sub-pathway: D-glyceraldehyde 3-phosphate from glycerone phosphate
Step 1 of 1: triose-phosphate isomerase (EC 5.3.1.1). Genes: tpiA (C1877_11620, A0A369LVV5)
  D-glyceraldehyde 3-phosphate = dihydroxyacetone phosphate [RHEA:18585]

Sub-pathway: pyruvate from D-glyceraldehyde 3-phosphate
Step 2 of 5: phosphoglycerate kinase (EC 2.7.2.3). Genes: pgk (C1877_11625, A0A369LVF2)
  (2R)-3-phosphoglycerate + ATP = (2R)-3-phospho-glyceroyl phosphate + ADP [RHEA:14801]
Step 3 of 5: phosphoglycerate mutase (2,3-diphosphoglycerate-dependent) (EC 5.4.2.11); phosphoglycerate mutase (2,3-diphosphoglycerate-independent) (EC 5.4.2.12). Genes: gpmI (C1877_11615, A0A369LY11)
  (2R)-2-phosphoglycerate = (2R)-3-phosphoglycerate [RHEA:15901]
Step 4 of 5: phosphopyruvate hydratase (EC 4.2.1.11). Genes: eno (C1877_10865, A0A369M1C5)
  (2R)-2-phosphoglycerate = phosphoenolpyruvate + H2O [RHEA:10164]
Step 5 of 5: pyruvate kinase (EC 2.7.1.40). Genes: pyk (C1877_04120, A0A369M623)
  pyruvate + ATP = phosphoenolpyruvate + ADP + H(+) [RHEA:18157]
